Organism: Gelidibacter maritimus. Proteins placed by automatic annotation (unreviewed entries).

Sub-pathway: thiamine phosphate from 4-amino-2-methyl-5-diphosphomethylpyrimidine and 4-methyl-5-(2-phosphoethyl)-thiazole
Step 1 of 1: thiamine phosphate synthase (EC 2.5.1.3). Genes: thiE (H3Z82_18705, A0A7W2M8M7)
  2-(2-carboxy-4-methylthiazol-5-yl)ethyl phosphate + 4-amino-2-methyl-5-(diphosphooxymethyl)pyrimidine + 2 H(+) = thiamine phosphate + CO2 + diphosphate [RHEA:47848]
  4-methyl-5-(2-phosphooxyethyl)-thiazole + 4-amino-2-methyl-5-(diphosphooxymethyl)pyrimidine + H(+) = thiamine phosphate + diphosphate [RHEA:22328]
  2-[(2R,5Z)-2-carboxy-4-methylthiazol-5(2H)-ylidene]ethyl phosphate + 4-amino-2-methyl-5-(diphosphooxymethyl)pyrimidine + 2 H(+) = thiamine phosphate + CO2 + diphosphate [RHEA:47844]

Sub-pathway: thiamine diphosphate from thiamine phosphate
Step 1 of 1: thiamine-phosphate kinase (EC 2.7.4.16). Genes: thiL (H3Z82_03480, A0A7W2R2G2)
  thiamine phosphate + ATP = thiamine diphosphate + ADP [RHEA:15913]

Pathway: thiamine diphosphate biosynthesis (cofactor biosynthesis) in Gelidibacter maritimus.
